Organism: Thellungiella parvula
Source: PlantRegMap
Method: promoter motif matches that lie in conserved elements or pass the FunTFBS conservation filter

Targets with a functional binding site (FunTFBS) (7):
Tp1g13350 Tp1g16410 Tp2g01480 Tp4g16560 Tp4g22940 Tp5g24280 Tp6g01160

Targets with a motif in a conserved element (29):
Tp1g10220 Tp1g12160 Tp1g16780 Tp1g23790 Tp2g16710 Tp2g25810 Tp3g09620 Tp3g11650 Tp3g13730 Tp3g20480 Tp3g22920 Tp4g01140 Tp4g18150 Tp4g19450 Tp4g22220 Tp4g28070 Tp4g28080 Tp5g06840 Tp5g21560 Tp5g32980 Tp5g35360 Tp6g28900 Tp6g36900 Tp6g36910 Tp6g38000
Tp6g38530 Tp7g03910 Tp7g25770 Tp7g26000

Regulon: Tp4g02280 targets
